# Brast03G273700 targets

Organism: Brachypodium stacei
Source: PlantRegMap
Method: promoter motif matches that lie in conserved elements or pass the FunTFBS conservation filter

Targets with a functional binding site (FunTFBS) (12):
Brast01G082400, Brast01G327300, Brast02G164500, Brast02G164600, Brast04G072800, Brast04G227100, Brast05G155800, Brast05G177700, Brast06G178400, Brast07G147600, Brast08G149000, Brast09G101900

Targets with a motif in a conserved element (52):
Brast01G036500, Brast01G040900, Brast01G067200, Brast01G088500, Brast01G141900, Brast01G151000, Brast01G171100, Brast01G172100, Brast01G194800, Brast01G320800, Brast01G322700, Brast01G349000, Brast02G037400, Brast02G050400, Brast02G068600, Brast02G101600, Brast02G116800, Brast02G148100, Brast02G169200, Brast02G234900, Brast03G019300, Brast03G022700, Brast03G208900, Brast04G017700, Brast04G044700,
Brast04G046000, Brast04G084500, Brast04G224000, Brast04G279400, Brast04G325900, Brast05G056900, Brast05G071300, Brast05G129900, Brast05G136700, Brast05G151200, Brast05G167800, Brast05G211400, Brast06G108600, Brast07G049700, Brast07G084800, Brast07G235900, Brast08G055100, Brast08G070800, Brast08G086400, Brast08G092600, Brast08G229900, Brast09G106800, Brast09G151600, Brast09G165200, Brast10G115500,
Brast10G191400, Brast10G193200
